Organism: Cenchrus purpureus
Source: MapMan bin assignment (PLAZA 5.0)

Genes assigned to this bin (5):
GWHGAORA006485, GWHGAORA027544, GWHGAORA055955, GWHGAORA055971, GWHGAORA055970

MapMan bin: Protein biosynthesis > ribosome biogenesis > rRNA biosynthesis > post-transcriptional rRNA modification > methylation > C/D small nucleolar ribonucleoprotein (snoRNP) rRNA methylation complex > snoRNP scaffold component Nop58
Identifier: 17.1.1.2.1.5.3
Parent bin: Protein biosynthesis > ribosome biogenesis > rRNA biosynthesis > post-transcriptional rRNA modification > methylation > C/D small nucleolar ribonucleoprotein (snoRNP) rRNA methylation complex
